Organism: Solanum tuberosum
Source: MapMan bin assignment (PLAZA 5.0)

Genes assigned to this bin (5):
- LOC102582713 (plant cysteine oxidase 2-like)
- LOC102603285 (plant cysteine oxidase 4-like)
- LOC102602580 (plant cysteine oxidase 3)
- LOC102593179 (plant cysteine oxidase 2)
- PGSC0003DMG400006936

MapMan bin: Protein homeostasis > ubiquitin-proteasome system > N-degron pathways > Arg/N-degron pathway > N-terminal modification > cysteine oxidase (PCO)
Identifier: 19.2.1.2.1.1
Parent bin: Protein homeostasis > ubiquitin-proteasome system > N-degron pathways > Arg/N-degron pathway > N-terminal modification
